# Longevity regulating pathway - multiple species - Mandrillus leucophaeus (drill)
KEGG pathway mleu04213
Organism: Mandrillus leucophaeus (drill) (Eukaryotes > Animals > Mammals > Primates)
The steps and any description are KEGG's general ones. This genome's genes are matched to them by orthology.
Class: Organismal Systems > Aging

Interactions and regulation (reference wiring, genes placed by orthology):
  Key: -> activation, -| inhibition, => induced expression, =| repressed expression, --- binding, -+- dissociation, ..> indirect effect, -/- lost interaction, ... state change.
  INS -> INSR
  INSR -> IRS1/IRS4
  IRS1/IRS4 -> PIK3CA group (PIK3CA, PIK3CD, PIK3CB, PIK3R3, PIK3R1, PIK3R2)
  PIK3CA group -> Phosphatidylinositol-3,4,5-trisphosphate
  Phosphatidylinositol-3,4,5-trisphosphate -> AKT3/AKT1/AKT2
  AKT3/AKT1/AKT2 -> ADCY2 group (ADCY2, ADCY3, ADCY4, ADCY5, ADCY6, ADCY7, ADCY8, ADCY9, 105541972 [ADCY1])
  AKT3/AKT1/AKT2 -| FOXO1/FOXO3 (phosphorylation)
  AKT3/AKT1/AKT2 -> MTOR/RPTOR/AKT1S1 (phosphorylation)
  AKT3/AKT1/AKT2 -> PRKAA1 group (PRKAA1, PRKAA2, PRKAB1, PRKAB2, PRKAG3, PRKAG2, PRKAG1) (indirect effect)
  ADCY2 group -> 3',5'-Cyclic AMP
  3',5'-Cyclic AMP -> PRKACG/PRKACB/PRKACA
  PRKACG/PRKACB/PRKACA -| FOXO1/FOXO3 (phosphorylation)
  FOXO1/FOXO3 => SOD2; CAT; ATG5
  PRKAA1 group -| MTOR/RPTOR/AKT1S1
  MTOR/RPTOR/AKT1S1 -> RPS6KB1/RPS6KB2 (phosphorylation)
  IGF1 -> IGF1R
  IGF1R -> HRAS/KRAS/NRAS
  HRAS/KRAS/NRAS -> PIK3CA group
  INS/IGF1 -> IGF1R
  IGF1R -> IRS1; PIK3CA group
  IRS1 -> PIK3CA group
  AKT3/AKT1/AKT2 -| FOXO3 (phosphorylation)
  AKT3/AKT1/AKT2 -> MTOR/RPTOR (phosphorylation)
  FOXO3 => SOD2/SOD1/105537633 [SOD1]; HSPA8 group (HSPA8, HSPA6, HSPA1L, CRYAB, 105535402 [HSPA1_6_8], 105554185 [HSPA1_6_8], 105554680 [HSPA1_6_8])
  MTOR/RPTOR -> RPS6KB1/RPS6KB2 (phosphorylation)
  MTOR/RPTOR -| EIF4EBP2
  EIF4EBP2 => SOD2/SOD1/105537633 [SOD1]; HSPA8 group
  SIRT1 -> FOXO1/FOXO3
  PRKAA1 group -| MTOR/RPTOR
  HDAC2/HDAC1 -| SIRT1 (indirect effect)
  INSR -> IRS1; PIK3CA/PIK3CD/PIK3CB
  IRS1 -> PIK3CA/PIK3CD/PIK3CB
  PIK3CA/PIK3CD/PIK3CB -> Phosphatidylinositol-3,4,5-trisphosphate
  RPS6KB1/RPS6KB2 -| FOXA2
  FOXA2 => SOD2; CAT
  FOXO3 => SOD2; CAT
  SIRT1 -> FOXO3

Genes:
  PIK3CA (105539923): phosphatidylinositol 4,5-bisphosphate 3-kinase catalytic subunit alpha isoform [K00922; EC 2.7.1.153]
  PIK3CD (105549588): phosphatidylinositol 4,5-bisphosphate 3-kinase catalytic subunit delta isoform [K00922; EC 2.7.1.153]
  PIK3CB (105552763): phosphatidylinositol 4,5-bisphosphate 3-kinase catalytic subunit beta isoform [K00922; EC 2.7.1.153]
  PIK3R3 (105531763): phosphatidylinositol 3-kinase regulatory subunit gamma isoform X1 [K02649]
  PIK3R1 (105543389): phosphatidylinositol 3-kinase regulatory subunit alpha isoform X1 [K02649]
  PIK3R2 (105547376): phosphatidylinositol 3-kinase regulatory subunit beta [K02649]
  HRAS (105549333): GTPase HRas isoform X1 [K02833]
  HSPA8 (105528281): heat shock cognate 71 kDa protein isoform X1 [K03283]
  105535402: heat shock cognate 71 kDa protein-like isoform X1 [K03283]
  HSPA6 (105551009): LOW QUALITY PROTEIN: heat shock 70 kDa protein 6 [K03283]
  105554185: heat shock 70 kDa protein 1 isoform X1 [K03283]
  HSPA1L (105554187): heat shock 70 kDa protein 1-like [K03283]
  105554680: LOW QUALITY PROTEIN: heat shock cognate 71 kDa protein-like [K03283]
  CLPB (105549229): ATP-dependent Clp protease ATP-binding subunit ClpB [K03695]
  CAT (105528698): catalase [K03781; EC 1.11.1.6]
  PRKACG (105532068): cAMP-dependent protein kinase catalytic subunit gamma [K04345; EC 2.7.11.11]
  PRKACB (105538055): cAMP-dependent protein kinase catalytic subunit beta isoform X1 [K04345; EC 2.7.11.11]
  PRKACA (105540992): cAMP-dependent protein kinase catalytic subunit alpha isoform X1 [K04345; EC 2.7.11.11]
  AKT3 (105540494): RAC-gamma serine/threonine-protein kinase isoform X1 [K04456; EC 2.7.11.1]
  AKT1 (105541755): RAC-alpha serine/threonine-protein kinase [K04456; EC 2.7.11.1]
  AKT2 (105542359): RAC-beta serine/threonine-protein kinase [K04456; EC 2.7.11.1]
  INS (105545324): insulin isoform X1 [K04526]
  INSR (105541159): insulin receptor [K04527; EC 2.7.10.1]
  SOD2 (105536538): superoxide dismutase, Fe-Mn family [K04564; EC 1.15.1.1]
  105537633: LOW QUALITY PROTEIN: superoxide dismutase [Cu-Zn]-like [K04565; EC 1.15.1.1]
  SOD1 (105545988): superoxide dismutase [Cu-Zn] [K04565; EC 1.15.1.1]
  RPS6KB1 (105539063): ribosomal protein S6 kinase beta-1 isoform X1 [K04688; EC 2.7.11.1]
  RPS6KB2 (105544470): ribosomal protein S6 kinase beta-2 [K04688; EC 2.7.11.1]
  IGF1R (105531828): insulin-like growth factor 1 receptor [K05087; EC 2.7.10.1]
  IGF1 (105530906): insulin-like growth factor I isoform X1 [K05459]
  HDAC2 (105532430): histone deacetylase 2 isoform X1 [K06067; EC 3.5.1.98]
  HDAC1 (105535063): histone deacetylase 1 isoform X1 [K06067; EC 3.5.1.98]
  PRKAA1 (105529209): 5'-AMP-activated protein kinase catalytic subunit alpha-1 [K07198; EC 2.7.11.31]
  PRKAA2 (105534954): 5'-AMP-activated protein kinase catalytic subunit alpha-2 [K07198; EC 2.7.11.31]
  PRKAB1 (105527920): 5'-AMP-activated protein kinase subunit beta-1 [K07199]
  PRKAB2 (105550295): 5'-AMP-activated protein kinase subunit beta-2 [K07199]
  PRKAG3 (105528047): 5'-AMP-activated protein kinase subunit gamma-3 [K07200]
  PRKAG2 (105542686): 5'-AMP-activated protein kinase subunit gamma-2 isoform X1 [K07200]
  PRKAG1 (105544908): 5'-AMP-activated protein kinase subunit gamma-1 isoform X1 [K07200]
  FOXO1 (105546932): forkhead box protein O1 [K07201]
  MTOR (105551388): serine/threonine-protein kinase mTOR [K07203; EC 2.7.11.1]
  RPTOR (105530212): regulatory-associated protein of mTOR [K07204]
  KRAS (105550009): GTPase KRas [K07827]
  NRAS (105554356): GTPase NRas isoform X1 [K07828]
  FOXA2 (105531845): forkhead box protein A2, hepatocyte nuclear factor 3-beta [K08035]
  105541972: uncharacterized protein LOC105541972 [K08041; EC 4.6.1.1]
  ADCY2 (105535662): adenylate cyclase type 2 [K08042; EC 4.6.1.1]
  ADCY3 (105534027): adenylate cyclase type 3 [K08043; EC 4.6.1.1]
  ADCY4 (105532738): adenylate cyclase type 4 [K08044; EC 4.6.1.1]
  ADCY5 (105533183): adenylate cyclase type 5 [K08045; EC 4.6.1.1]
  ADCY6 (105544918): adenylate cyclase type 6 isoform X1 [K08046; EC 4.6.1.1]
  ADCY7 (105545643): adenylate cyclase type 7 [K08047; EC 4.6.1.1]
  ADCY8 (105530895): adenylate cyclase type 8 isoform X1 [K08048; EC 4.6.1.1]
  ADCY9 (105541508): adenylate cyclase type 9 [K08049; EC 4.6.1.1]
  ATG5 (105550984): autophagy-related protein 5 [K08339]
  FOXO3 (105536576): forkhead box protein O3 [K09408]
  CRYAB (105537404): alpha-crystallin B chain [K09542]
  SIRT1 (105549497): NAD-dependent protein deacetylase sirtuin-1 isoform X1 [K11411; EC 2.3.1.286]
  IRS1 (105543176): insulin receptor substrate 1 [K16172]
  AKT1S1 (105528967): proline-rich AKT1 substrate 1 [K16184]
  IRS4 (105541408): insulin receptor substrate 4 [K17446]
  EIF4EBP2 (105546136): eukaryotic translation initiation factor 4E binding protein 2 [K18644]
